very long chain fatty acid biosynthesis

Organism: Zea mays
Source: MaizeCyc Gramene table (computationally predicted pathway/genome database)

Reaction steps:
1. a very-long-chain 2,3,4-saturated fatty acyl CoA + malonyl-CoA => a very-long-chain 3-oxoacyl-CoA + CO2 + coenzyme A (EC 2.3.1.199; RXN-7697)
   enzyme: 3-ketoacyl-CoA synthase, encoded by GBWI-77156
2. a very-long-chain 3-oxoacyl-CoA + NADPH + H+ => a very-long-chain (3R)-3-hydroxyacyl-CoA + NADP+ (EC 1.1.1.330; RXN-7698)
   enzyme: Alcohol dehydrogenase, encoded by GBWI-67569, GBWI-70644
   enzyme: Acetoacetyl-CoA reductase, encoded by GBWI-83710, GBWI-51951
3. a very-long-chain (3R)-3-hydroxyacyl-CoA => a very-long-chain (2E)-2-enoyl-CoA + H2O (EC 4.2.1.134; RXN-11750)
   enzyme: Fatty-acid synthase, encoded by GBWI-80775
   enzyme: Enoyl-CoA hydratase 2, encoded by GBWI-72201, GBWI-59915
4. a very-long-chain (2E)-2-enoyl-CoA + NADPH + H+ => a very-long-chain 2,3,4-saturated fatty acyl CoA + NADP+ (EC 1.3.1.93; RXN-7711)
   enzyme: Trans-2-enoyl-CoA reductase (NADPH), encoded by GBWI-54538, GBWI-73587

Genes (10): GBWI-77156, GBWI-67569, GBWI-70644, GBWI-83710, GBWI-51951, GBWI-80775, GBWI-72201, GBWI-59915, GBWI-54538, GBWI-73587

Identifier: PWY-5080
Synonyms: VLCFAs biosynthesis I; VLCFAs biosynthesis
Pathway class: Fatty Acid Biosynthesis
Evidence in the reference record: computational

Summary (from the reference record of this pathway):
A significant amount of the fatty acids synthesized in animals by the cytosolic enzyme complex fatty acid synthase (FAS) or taken up by the diet are further elongated into very long chain fatty acids (VLCFAs), which are at least 22 carbons in length. VLCFAs are also important in plants, where they are the main constituents of hydrophobic polymers (such as cuticular waxes, seed oils and membrane sphigolipids) that prevent dessication at the leaf surface and provide stability to pollen grains [PMID 15277688]. VLCFAs are synthesized in the endoplasmic reticulum by sequential addition of C2 moieties from malonyl-CoA to preformed C18 acyl groups derived from the de novo fatty acid biosynthesis pathway. Each elongation cycle is composed of 4 reactions, similar to that of de novo fatty acid biosynthesis, condensation of a long-chain acyl-CoA and malonyl-CoA to form a 3-oxoacyl-CoA, reduction to a 3-hydroxyacyl-CoA, dehydration to a trans-2,3-dehydroacyl-CoA, and a final reduction to yield a chain-elongated fatty acyl-CoA [PMID 16564093]. Unlike in de novo fatty acid biosynthesis, malonyl-CoA rather than a malonyl-[acp] is used in the condensing reaction. The elongation cycle is catalyzed by a membrane-bound enzyme complex, the elongase [PMID 10907783], which is composed of four enzymes, 3-ketoacyl-CoA synthase or condensing enzyme [PMID 11341960], 3-ketoacyl-CoA reductase, 3-hydroxyacyl-CoA dehydratase and enoyl-CoA reductase [PMID 15829606]. Substrate and tissue specificity of VLCFAs elongation is determined by the condensing enzyme, which catalyzes the rate-limiting reaction. Both saturated and unsaturated fatty acids are elongated via this pathway. Both NADPH and NADH were shown used as the effective reducing power in the two reduction steps, however in many reported cases NADPH is the 'preferred' reductant (reviewed in [PMID 8190743] and [PMID 16564093]).
